Translation factors in Dokdonia 4H-3-7-5

Genome GCF_000212355.1 (Bacteroidota); 11 of 21 orthologous groups present.

- SUI1, Translation initiation factor 1 (eIF-1/SUI1) (COG0023): KRODI_RS12615 (WP_013751998.1, 110 aa)
- TufA, Translation elongation factor EF-Tu, a GTPase (COG0050): KRODI_RS01830 (WP_013749865.1, 395 aa)
- Pth, Peptidyl-tRNA hydrolase (COG0193; EC 3.1.1.29): KRODI_RS04975 (WP_041295622.1, 209 aa)
  an N-acyl-L-alpha-aminoacyl-tRNA + H2O = an N-acyl-L-amino acid + a tRNA + H(+)
- PrfA, Protein chain release factor RF1 (COG0216): KRODI_RS00670 (WP_013749634.1, 359 aa)
- Efp, Translation elongation factor P (EF-P)/translation initiation factor 5A (eIF-5A) (COG0231): KRODI_RS12785 (WP_013752030.1, 188 aa)
- Tsf, Translation elongation factor EF-Ts (COG0264): KRODI_RS03440 (WP_013750179.1, 321 aa)
- InfC, Translation initiation factor IF-3 (COG0290): KRODI_RS10565 (WP_262485281.1, 170 aa)
- FusA, Translation elongation factor EF-G, a GTPase (COG0480): KRODI_RS09155 (WP_013751320.1, 708 aa)
- InfB, Translation initiation factor IF-2, a GTPase (COG0532): KRODI_RS07770 (WP_013751044.1, 939 aa)
- PrfB, Protein chain release factor PrfB (COG1186): KRODI_RS00935 (WP_013749687.1, 368 aa), KRODI_RS06445 (WP_013750783.1, 133 aa)
- PrfC, Peptide chain release factor RF-3 (COG4108): KRODI_RS00560 (WP_013749612.1, 530 aa)
Not found in this genome: InfA (COG0361), SUI2 (COG1093), GCD2 (COG1184), eRF1 (COG1503), GCD7 (COG1601), TIF6 (COG1976), EFB1 (COG2092), SelB (COG3276), TEF1 (COG5256), GCD11 (COG5257)
